Organism: Prauserella flavalba. Proteins placed by automatic annotation (unreviewed entries).

Sub-pathway: FMN from riboflavin (ATP route)
Step 1 of 1: riboflavin kinase (EC 2.7.1.26); FAD synthase (EC 2.7.7.2). Genes: BA062_07760 (A0A318LYT4), BA062_19450 (A0A318M7V6)
  riboflavin + ATP = FMN + ADP + H(+) [RHEA:14357]
  FMN + ATP + H(+) = FAD + diphosphate [RHEA:17237]

Pathway: FMN biosynthesis (cofactor biosynthesis) in Prauserella flavalba.
